Organism: Longimicrobium terrae. Proteins placed by automatic annotation (unreviewed entries).

Sub-pathway: CTP from cytidine
Step 1 of 3: uridine/cytidine kinase (EC 2.7.1.48). Genes: udk (HNQ61_000899, A0A841GV96)
  uridine + ATP = UMP + ADP + H(+) [RHEA:16825]
  cytidine + ATP = CMP + ADP + H(+) [RHEA:24674]

Pathway: CTP biosynthesis via salvage pathway (pyrimidine metabolism) in Longimicrobium terrae.
